5,6,7,8-tetrahydromethanopterin biosynthesis in Acidianus manzaensis

Class: Cofactor biosynthesis. Proteins placed by automatic annotation (unreviewed entries).

Member: beta-ribofuranosylphenol 5'-phosphate synthase (EC 2.4.2.54). Genes: B6F84_10775 (A0A1W6K1R0)
  5-phospho-alpha-D-ribose 1-diphosphate + 4-hydroxybenzoate + H(+) = 4-(beta-D-ribofuranosyl)phenol 5'-phosphate + CO2 + diphosphate [RHEA:48556]
